Pathway: Glycosaminoglycan biosynthesis - chondroitin sulfate / dermatan sulfate - Papio anubis (olive baboon)
KEGG pathway panu00532
Organism: Papio anubis (olive baboon) (Eukaryotes > Animals > Mammals > Primates)
Projected from a reference pathway through KEGG orthologs, so not all of it need apply to this organism.
Class: Metabolism > Glycan biosynthesis and metabolism

Glycosaminoglycans (GAGs) are linear polysaccharide chains consisting of repeating disaccharide units and form proteglycans by covalently attaching to their core proteins. Chondroitin sulfate (CS) is a glycosaminoglycan with the disaccharide unit of beta-D-galactosamine (GalNAc) and beta-D-glucuronic acid (GlcA), and often modified with ester-linked sulfate at certain positions. Dermatan sulfate (DS) is a modified form of CS, in which a portion of D-glucuronate residues is epimerized to L-iduronates (IdoA). CS and DS are linked to serine residues in core proteins via a linkage tetrasaccharide formed by the transfer of xylose and three more residues. The assembly process of CS is initiated by transferring GalNAc residue to the linkage tetrasaccharide. The polymerization is catalyzed by bifunctional enzymes (chondroitin synthases) possessing both beta 1,3 glucuronosyltransferase and beta 1,4 N-acetylgalactosaminyltransferase activities. Chondroitin polymerization also requires the action of the chondroitin polymerizing factor. There are various O-sulfation patterns in CS and DS, where 4-O sulfation and 6-O sulfation of GalNAc and 2-O-sulfation of the uronic acids (GlcA / IdoA) are mainly found.

## Glycosaminoglycan biosynthesis, linkage tetrasaccharide (module M00057, complete in this genome)
(1) [Protein]-L-serine => (Xyl)1 (Ser)1. UDP-D-xylose + [Protein]-L-serine <=> UDP + G00154 (R05925, EC 2.4.2.26). Catalysed by protein xylosyltransferase: XYLT1 (101005258), XYLT2 (101013908).
(2) (Xyl)1 (Ser)1 => (Gal)1 (Xyl)1 (Ser)1. UDP-D-galactose + G00154 <=> UDP + G00155 (R05926, EC 2.4.1.133). Catalysed by xylosylprotein 4-beta-galactosyltransferase: B4GALT7 (101003386).
(3) (Gal)1 (Xyl)1 (Ser)1 => (Gal)2 (Xyl)1 (Ser)1. UDP-D-galactose + G00155 <=> UDP + G00156 (R05927, EC 2.4.1.134). Catalysed by galactosylxylosylprotein 3-beta-galactosyltransferase: B3GALT6 (101003310).
(4) (Gal)2 (Xyl)1 (Ser)1 => (Gal)2 (GlcA)1 (Xyl)1 (Ser)1. UDP-D-glucuronate + G00156 <=> UDP + G00157 (R05928, EC 2.4.1.135). Catalysed by galactosylgalactosylxylosylprotein 3-beta-glucuronosyltransferase 3: B3GAT3 (101012905).

## Glycosaminoglycan biosynthesis, chondroitin sulfate backbone (module M00058, complete in this genome)
(1) (Gal)2 (GlcA)1 (Xyl)1 (Ser)1 => (Gal)2 (GalNAc)1 (GlcA)1 (Xyl)1 (Ser)1. UDP-N-acetyl-D-galactosamine + G00157 <=> UDP + G00158 (R05929, EC 2.4.1.174). Catalysed by chondroitin sulfate N-acetylgalactosaminyltransferase 1/2: CSGALNACT1 (101012979), CSGALNACT2 (101019767).
(2) (Gal)2 (GalNAc)1 (GlcA)1 (Xyl)1 (Ser)1 => (Gal)2 (GalNAc)1 (GlcA)2 (Xyl)1 (Ser)1. UDP-D-glucuronate + G00158 <=> UDP + G00159 (R05931, EC 2.4.1.226). Catalysed by chondroitin polymerizing factor: CHPF (100137489); chondroitin polymerizing factor 2: CHPF2 (101002908); chondroitin sulfate synthase: 100999807, CHSY1 (101012138).
(3) (Gal)2 (GalNAc)1 (GlcA)2 (Xyl)1 (Ser)1 => (Gal)2 (GalNAc)2 (GlcA)2 (Xyl)1 (Ser)1. UDP-N-acetyl-D-galactosamine + G00159 <=> UDP + G00160 (R05932, EC 2.4.1.175). Catalysed by chondroitin polymerizing factor: CHPF; chondroitin sulfate synthase: 100999807, CHSY1.

## Further reactions
  Chondroitin <=> Dermatan (R04104, EC 5.1.3.19). Catalysed by chondroitin-glucuronate 5-epimerase: DSEL (101003609), DSE (101017592).

## Other genes on the map
  CHST11 (101019900): carbohydrate sulfotransferase 11 isoform X1 [K01017; EC 2.8.2.5]
  CHST3 (101009334): carbohydrate sulfotransferase 3 [K01020; EC 2.8.2.17]
  UST (100999189): dermatan/chondrotin sulfate uronyl 2-O-sulfotransferase UST [K03193; EC 2.8.2.-]
  CHST12 (101011378): carbohydrate sulfotransferase 12 isoform X2 [K04742; EC 2.8.2.5]
  CHST7 (101012848): carbohydrate sulfotransferase 7 [K04743; EC 2.8.2.17]
  CHST13 (100999027): carbohydrate sulfotransferase 13 [K07779; EC 2.8.2.5]
  CHST14 (101013593): carbohydrate sulfotransferase 14 [K08105; EC 2.8.2.35]
  CHST15 (101016703): carbohydrate sulfotransferase 15 isoform X1 [K08106; EC 2.8.2.33]

## Modules complete in this genome
  Glycosaminoglycan biosynthesis, linkage tetrasaccharide (M00057)
  Glycosaminoglycan biosynthesis, chondroitin sulfate backbone (M00058)
